Organism: Chenopodium quinoa
Source: MapMan bin assignment (PLAZA 5.0)

Genes assigned to this bin (7):
- LOC110729853 (homeobox-leucine zipper protein ATHB-15)
- LOC110703814 (homeobox-leucine zipper protein ATHB-8-like)
- AUR62022184
- LOC110711821 (homeobox-leucine zipper protein REVOLUTA-like)
- LOC110705556 (homeobox-leucine zipper protein ATHB-8-like)
- LOC110685275 (homeobox-leucine zipper protein ATHB-8-like)
- LOC110737279 (homeobox-leucine zipper protein REVOLUTA-like)

MapMan bin: RNA biosynthesis > transcriptional regulation > Homeobox  transcription factor superfamily > transcription factor (HD-ZIP III)
Identifier: 15.5.3.2
Parent bin: RNA biosynthesis > transcriptional regulation > Homeobox  transcription factor superfamily
